Generation of superoxide radicals

Organism: Leersia perrieri
Source: Plant Reactome R-LPE-9607185

Inferred computationally, by protein orthology, from the curated rice pathway; names of forms and residue numbers follow that pathway's proteins.

Part of: Reactive oxygen species (ROS) homeostasis

Steps (the source gives no order):

Step 1: RBOH generate superoxide from oxygen in plastid
Equation: NADPH [plastid stroma] + 2 O2 [plastid] → H+ [plastid stroma] + NADP+ [plastid stroma] + 2 O2.- [chloroplast]
Catalysed by: RBOH / NADPH oxidase [chloroplast thylakoid membrane], superoxide-generating NAD(P)H oxidase activity (EC 1.6.3)
Where:
  O2.- = superoxide
  RBOH / NADPH oxidase = any of RBOHE, RBOHF
Leads on, in another pathway, to: Superoxide dismutase plastid (in Removal of superoxide radicals)

Step 2: RBOHs generate superoxide from oxygen during respiration in the mitochondria
Equation: NADPH + 2 O2 → H+ + NADP+ + 2 O2.-
Compartment: mitochondrial matrix
Catalysed by: RBOH / NADPH oxidases [mitochondrion], superoxide-generating NAD(P)H oxidase activity (EC 1.6.3)
Where:
  RBOH / NADPH oxidases = any of LPERR01G25710, LPERR05G19340, LPERR09G08190
Leads on, in another pathway, to: Superoxide dismutase mt (in Removal of superoxide radicals)

Step 3: RBOHs generate superoxide from oxygen in plasma membrane
Equation: O2 + NADPH → NADP+ + H+ + O2.-
Compartment: cytosol
Catalysed by: LPERR12G12110 [plasma membrane], superoxide-generating NAD(P)H oxidase activity (EC 1.6.3)
Leads on, in another pathway, to: Superoxide dismutase cytosol (in Removal of superoxide radicals)

Step 4: Phosphorylation of RBOHH
Equation: ATP [cytosol] + LPERR12G12110 [plasma membrane] → ADP [cytosol] + phospho-LPERR12G12110 [plasma membrane]
Catalysed by: CPK 5/13 [cytosol], obsolete calcium-dependent protein kinase activity
Where:
  phospho-LPERR12G12110: with phosphorylated residue
  CPK 5/13 = any of CPK13, CPK5

Genes (4): LPERR01G25710, LPERR05G19340, LPERR09G08190, LPERR12G12110
Oryza sativa Japonica Group genes: CPK13, CPK5, RBOHE, RBOHF